MapMan bin: Coenzyme metabolism > tetrahydrofolate metabolism > tetrahydrofolate (THF) interconversions > 5,10-methylene-THF reductase
Species: Lolium perenne
Database: MapMan bin assignment (PLAZA 5.0)
Identifier: 7.5.7.4
Parent bin: Coenzyme metabolism > tetrahydrofolate metabolism > tetrahydrofolate (THF) interconversions

Genes assigned to this bin (1):
- V3.Lp_chr4_0G2860
